A KEGG organism pathway
Organism: Glutamicibacter mysorens (Prokaryotes > Bacteria > Actinomycetota > Glutamicibacter)
The steps and any description are KEGG's general ones. This genome's genes are matched to them by orthology.

[Reactions]
O-Phospho-L-serine => N-[(2S)-2-Amino-2-carboxyethyl]-L-glutamate. O-Phospho-L-serine + L-Glutamate <=> N-[(2S)-2-Amino-2-carboxyethyl]-L-glutamate + Orthophosphate (R11705, EC 2.5.1.140). Catalysed by N-(2-amino-2-carboxyethyl)-L-glutamate synthase: XH9_10055.
Links L-2,4-Diaminobutanoate and 1,3-Diaminopropane. L-2,4-Diaminobutanoate <=> 1,3-Diaminopropane + CO2 (R07650, EC 4.1.1.86). Catalysed by L-2,4-diaminobutyrate decarboxylase: XH9_04010.
Cadaverine + FADH2 + Oxygen <=> N-Hydroxycadaverine + FAD + H2O (R13598, EC 1.14.13.-). Catalysed by putrescine/cadaverine/1,3-diaminopropane N-hydroxylase: XH9_04015.

The pathway described above: Biosynthesis of various siderophores - Glutamicibacter mysorens
KEGG pathway gmy00975
Class: Metabolism > Biosynthesis of other secondary metabolites
